Organism: Paracoccus hibiscisoli. Proteins placed by automatic annotation (unreviewed entries).

Sub-pathway: (R)-pantoate from 3-methyl-2-oxobutanoate
Step 1 of 2: 3-methyl-2-oxobutanoate hydroxymethyltransferase (EC 2.1.2.11). Genes: panB (FA740_10135, A0A4U0QQG0)
  (6R)-5,10-methylene-5,6,7,8-tetrahydrofolate + 3-methyl-2-oxobutanoate + H2O = 2-dehydropantoate + (6S)-5,6,7,8-tetrahydrofolate [RHEA:11824]

Sub-pathway: (R)-pantothenate from (R)-pantoate and beta-alanine
Step 1 of 1: pantoate--beta-alanine ligase (AMP-forming) (EC 6.3.2.1). Genes: panC (FA740_10140, A0A4U0QS96)
  (R)-pantoate + beta-alanine + ATP = (R)-pantothenate + AMP + diphosphate + H(+) [RHEA:10912]

Pathway: (R)-pantothenate biosynthesis (cofactor biosynthesis) in Paracoccus hibiscisoli.
